Proline degradation

Organism: Nelumbo nucifera
Source: Plant Reactome R-NNU-1119337; GO: L-proline catabolic process (GO:0006562)

Inferred computationally, by protein orthology, from the curated rice pathway; names of forms and residue numbers follow that pathway's proteins.

Part of: Amino acid catabolism

Steps in order:

1. Proline dehydrogenase
Reaction: FAD + L-Pro => FADH2 + 1PYR-5COOH
Takes place in: mitochondrial matrix
Catalyst: Homologues of Proline dehydrogenase, proline dehydrogenase activity (EC 1.5.5.2)
Where:
  L-Pro = L-proline zwitterion
  1PYR-5COOH = (S)-1-pyrroline-5-carboxylate
  Homologues of Proline dehydrogenase = any of NNU_07545-RA, NNU_04351-RA
Leads to: step 2

2. 1-pyrroline-5-carboxylate dehydrogenase
Reaction: H2O + 1PYR-5COOH [mitochondrial matrix] + NAD+ [mitochondrial matrix] => NADH [mitochondrial matrix] + L-Glu [mitochondrial matrix]
Catalyst: Aldehyde dehydrogenase [mitochondrial matrix], L-glutamate gamma-semialdehyde dehydrogenase (NAD+) activity (EC 1.2.1.88)
Where:
  L-Glu = L-glutamate(1-)
  Aldehyde dehydrogenase = any of NNU_11789-RA, Homologues of Aldehyde dehydrogenase, NNU_25760-RA
  Homologues of Aldehyde dehydrogenase = any of NNU_24958-RA, NNU_11577-RA, NNU_02402-RA

Participating genes (7): NNU_02402-RA, NNU_04351-RA, NNU_07545-RA, NNU_11577-RA, NNU_11789-RA, NNU_24958-RA, NNU_25760-RA